Organism: Brugia timori. Proteins placed by automatic annotation (unreviewed entries).

Other members. Genes: BTMF_LOCUS12321 (A0A0R3R2T6)

Pathway: oxidative phosphorylation (energy metabolism) in Brugia timori.
